Peptidoglycan biosynthesis in Methylorubrum populi BJ001

Class: Cell wall biogenesis. Proteins placed by automatic annotation (unreviewed entries).

Member: glutamate racemase (EC 5.1.1.3). Genes: murI (Mpop_3412, B1ZJS8)
  L-glutamate = D-glutamate [RHEA:12813]
Member: UDP-N-acetylmuramoyl-L-alanine--D-glutamate ligase (EC 6.3.2.9). Genes: murD (Mpop_5174, B1Z8W8)
  UDP-N-acetyl-alpha-D-muramoyl-L-alanine + D-glutamate + ATP = UDP-N-acetyl-alpha-D-muramoyl-L-alanyl-D-glutamate + ADP + phosphate + H(+) [RHEA:16429]
Member: UDP-N-acetylmuramoyl-L-alanyl-D-glutamate--2,6-diaminopimelate ligase (EC 6.3.2.13). Genes: murE (Mpop_5177, B1Z8X1)
  UDP-N-acetyl-alpha-D-muramoyl-L-alanyl-D-glutamate + meso-2,6-diaminopimelate + ATP = UDP-N-acetyl-alpha-D-muramoyl-L-alanyl-gamma-D-glutamyl-meso-2,6-diaminopimelate + ADP + phosphate + H(+) [RHEA:23676]
Member: peptidoglycan glycosyltransferase (EC 2.4.99.28). Genes: Mpop_0864 (B1Z8Y4), mtgA (Mpop_2458, B1ZAB0), Mpop_3949 (B1ZAM0), Mpop_5318 (B1ZAT8), Mpop_1192 (B1ZC21), Mpop_1391 (B1ZE73), Mpop_0677 (B1ZL87)
  [GlcNAc-(1->4)-Mur2Ac(oyl-L-Ala-gamma-D-Glu-L-Lys-D-Ala-D-Ala)](n)-di-trans,octa-cis-undecaprenyl diphosphate + beta-D-GlcNAc-(1->4)-Mur2Ac(oyl-L-Ala-gamma-D-Glu-L-Lys-D-Ala-D-Ala)-di-trans,octa-cis-undecaprenyl diphosphate = [GlcNAc-(1->4)-Mur2Ac(oyl-L-Ala-gamma-D-Glu-L-Lys-D-Ala-D-Ala)](n+1)-di-trans,octa-cis-undecaprenyl diphosphate + di-trans,octa-cis-undecaprenyl diphosphate + H(+) [RHEA:23708]
Member: UDP-N-acetylmuramoyl-tripeptide--D-alanyl-D-alanine ligase (EC 6.3.2.10). Genes: murF (Mpop_5176, B1Z8X0)
  D-alanyl-D-alanine + UDP-N-acetyl-alpha-D-muramoyl-L-alanyl-gamma-D-glutamyl-meso-2,6-diaminopimelate + ATP = UDP-N-acetyl-alpha-D-muramoyl-L-alanyl-gamma-D-glutamyl-meso-2,6-diaminopimeloyl-D-alanyl-D-alanine + ADP + phosphate + H(+) [RHEA:28374]
Other members. Genes: Mpop_2490 (B1ZAE3), Mpop_5272 (B1ZAP3), Mpop_5311 (B1ZAT1), Mpop_4119 (B1ZCI6), Mpop_4144 (B1ZCL0), Mpop_2770 (B1ZD52), Mpop_1371 (B1ZDJ6), Mpop_2875 (B1ZEG6), Mpop_2919 (B1ZEL0), Mpop_0121 (B1ZF66), Mpop_3003 (B1ZFK5), Mpop_3016 (B1ZFL8), Mpop_3041 (B1ZFP3), Mpop_0378 (B1ZI70), Mpop_0481 (B1ZJ85), Mpop_1958 (B1ZKC9), murJ (Mpop_3497, B1ZKS7), Mpop_3529 (B1ZLM7), Mpop_4971 (B1ZLZ8)
